A KEGG organism pathway
Organism: Paracoccus pantotrophus (Prokaryotes > Bacteria > Alphaproteobacteria > Paracoccus)
Genes are placed on KEGG's reference pathway by orthology. The organism may not use every step.

[Reaction sequence 1]
1) D-Fructose 6-phosphate => D-Glucosamine 6-phosphate. L-Glutamine + D-Fructose 6-phosphate <=> L-Glutamate + D-Glucosamine 6-phosphate (R00768, EC 2.6.1.16). Catalysed by glutamine---fructose-6-phosphate transaminase (isomerizing): ESD82_11885, glmS (ESD82_12515).
2) D-Glucosamine 6-phosphate <=> alpha-D-Glucosamine 1-phosphate. alpha-D-Glucosamine 1-phosphate <=> D-Glucosamine 6-phosphate (R02060, EC 5.4.2.10). Catalysed by phosphoglucosamine mutase: ESD82_12225.
3) alpha-D-Glucosamine 1-phosphate => N-Acetyl-alpha-D-glucosamine 1-phosphate. Acetyl-CoA + alpha-D-Glucosamine 1-phosphate <=> CoA + N-Acetyl-alpha-D-glucosamine 1-phosphate (R05332, EC 2.3.1.157). Catalysed by bifunctional UDP-N-acetylglucosamine pyrophosphorylase / glucosamine-1-phosphate N-acetyltransferase: glmU (ESD82_12520).
4) N-Acetyl-alpha-D-glucosamine 1-phosphate => UDP-N-acetyl-alpha-D-glucosamine. UTP + N-Acetyl-alpha-D-glucosamine 1-phosphate <=> Diphosphate + UDP-N-acetyl-alpha-D-glucosamine (R00416, EC 2.7.7.23). Catalysed by bifunctional UDP-N-acetylglucosamine pyrophosphorylase / glucosamine-1-phosphate N-acetyltransferase: glmU.
5) UDP-N-acetyl-alpha-D-glucosamine => UDP-N-acetyl-3-(1-carboxyvinyl)-D-glucosamine. Phosphoenolpyruvate + UDP-N-acetyl-alpha-D-glucosamine <=> UDP-N-acetyl-3-(1-carboxyvinyl)-D-glucosamine + Orthophosphate (R00660, EC 2.5.1.7). Catalysed by UDP-N-acetylglucosamine 1-carboxyvinyltransferase: murA (ESD82_13850).
6) UDP-N-acetyl-3-(1-carboxyvinyl)-D-glucosamine => UDP-N-acetylmuramate. UDP-N-acetylmuramate + NAD+ <=> UDP-N-acetyl-3-(1-carboxyvinyl)-D-glucosamine + NADH + H+ (R03191, EC 1.3.1.98). Catalysed by UDP-N-acetylmuramate dehydrogenase: murB (ESD82_06740). Alternatively: UDP-N-acetylmuramate + NADP+ <=> UDP-N-acetyl-3-(1-carboxyvinyl)-D-glucosamine + NADPH + H+ (R03192, EC 1.3.1.98). Catalysed by UDP-N-acetylmuramate dehydrogenase: murB.

[Reaction sequence 2]
1) alpha-D-Glucose => alpha-D-Glucose 6-phosphate. ATP + alpha-D-Glucose <=> ADP + alpha-D-Glucose 6-phosphate (R01786, EC 2.7.1.2). Catalysed by glucokinase: ESD82_10850.
2) alpha-D-Glucose 6-phosphate <=> D-Glucose 1-phosphate. D-Glucose 1-phosphate <=> alpha-D-Glucose 6-phosphate (R00959, EC 5.4.2.2). Catalysed by phosphoglucomutase: ESD82_02465.
3) D-Glucose 1-phosphate <=> UDP-glucose. UTP + D-Glucose 1-phosphate <=> Diphosphate + UDP-glucose (R00289, EC 2.7.7.9). Catalysed by UTP--glucose-1-phosphate uridylyltransferase: ESD82_18735.

[Reaction sequence 3]
1) D-Fructose 6-phosphate <=> D-Mannose 6-phosphate. D-Mannose 6-phosphate <=> D-Fructose 6-phosphate (R00772, EC 5.3.1.8). Catalysed by mannose-1-phosphate guanylyltransferase / mannose-6-phosphate isomerase: ESD82_04725.
2) D-Mannose 6-phosphate <=> D-Mannose 1-phosphate (R01818, EC 5.4.2.8). Catalysed by phosphomannomutase: ESD82_10010.
3) D-Mannose 1-phosphate <=> GDP-mannose. GTP + D-Mannose 1-phosphate <=> Diphosphate + GDP-mannose (R00885, EC 2.7.7.13). Catalysed by mannose-1-phosphate guanylyltransferase / mannose-6-phosphate isomerase: ESD82_04725.

[Reaction sequence 4]
1) UDP-glucose <=> UDP-alpha-D-galactose (R00291, EC 5.1.3.2). Catalysed by UDP-glucose 4-epimerase: ESD82_05140, ESD82_12160, galE (ESD82_18730).
2) UDP-alpha-D-galactose <=> UDP-alpha-D-galactofuranose (R00505, EC 5.4.99.9). Catalysed by UDP-galactopyranose mutase: ESD82_08110, ESD82_09685.

[Reaction sequence 5 (genes listed for only part of it)]
1) 1,6-Anhydro-N-acetyl-beta-muramate => N-Acetylmuramic acid 6-phosphate. ATP + 1,6-Anhydro-N-acetyl-beta-muramate + H2O <=> ADP + N-Acetylmuramic acid 6-phosphate (R12755, EC 2.7.1.170). Catalysed by anhydro-N-acetylmuramic acid kinase: ESD82_05855.
2) N-Acetylmuramic acid 6-phosphate => N-Acetylmuramate. Reaction R11785. No gene is listed for this step.
3) N-Acetylmuramate => N-Acetylmuramic acid alpha-1-phosphate. N-Acetylmuramate + ATP <=> N-Acetylmuramic acid alpha-1-phosphate + ADP (R11024, EC 2.7.1.221). Catalysed by N-acetylmuramate 1-kinase: tsaE (ESD82_21500).
4) N-Acetylmuramic acid alpha-1-phosphate => UDP-N-acetylmuramate. N-Acetylmuramic acid alpha-1-phosphate + UTP <=> UDP-N-acetylmuramate + Diphosphate (R11025, EC 2.7.7.99). Catalysed by N-acetyl-alpha-D-muramate 1-phosphate uridylyltransferase: ESD82_21505.

[Further reactions]
  N-Acetyl-D-glucosamine 6-phosphate => D-Glucosamine 6-phosphate. N-Acetyl-D-glucosamine 6-phosphate + H2O <=> D-Glucosamine 6-phosphate + Acetate (R02059, EC 3.5.1.25). Catalysed by N-acetylglucosamine-6-phosphate deacetylase: nagA (ESD82_11880).
  N-Acetyl-D-glucosamine => N-Acetyl-alpha-D-glucosamine 1-phosphate. N-Acetyl-D-glucosamine + ATP <=> N-Acetyl-alpha-D-glucosamine 1-phosphate + ADP (R08968, EC 2.7.1.162, 2.7.1.-). Catalysed by N-acetylmuramate 1-kinase: tsaE.
  Chitobiose => N-Acetyl-D-glucosamine. Chitobiose + H2O <=> 2 N-Acetyl-D-glucosamine (R00022, EC 3.2.1.52). Catalysed by beta-N-acetylhexosaminidase: ESD82_00965, nagZ (ESD82_05630).
  N-Acetylmuramic acid 6-phosphate <=> N-Acetyl-D-glucosamine 6-phosphate. (R)-Lactate + N-Acetyl-D-glucosamine 6-phosphate <=> N-Acetylmuramic acid 6-phosphate + H2O (R08555, EC 4.2.1.126). Catalysed by N-acetylmuramic acid 6-phosphate etherase: ESD82_11900.
  alpha-D-Glucose 6-phosphate <=> beta-D-Fructose 6-phosphate (R02740, EC 5.3.1.9). Catalysed by glucose-6-phosphate isomerase: ESD82_13905.
  alpha-D-Glucose 6-phosphate <=> D-Fructose 6-phosphate (R13199, EC 5.3.1.9). Catalysed by glucose-6-phosphate isomerase: ESD82_13905.
  D-Glucose 1-phosphate <=> ADP-glucose. ATP + D-Glucose 1-phosphate <=> Diphosphate + ADP-glucose (R00948, EC 2.7.7.27). Catalysed by glucose-1-phosphate adenylyltransferase: glgC (ESD82_02445).
  D-Glucose 1-phosphate => dTDP-glucose. dTTP + D-Glucose 1-phosphate <=> Diphosphate + dTDP-glucose (R02328, EC 2.7.7.24). Catalysed by glucose-1-phosphate thymidylyltransferase: rfbA (ESD82_17575).
  UDP-glucose => UDP-6-sulfoquinovose. UDP-glucose + Sulfite <=> UDP-6-sulfoquinovose + H2O (R05775, EC 3.13.1.1). Catalysed by UDP-sulfoquinovose synthase: ESD82_21435.
  UDP-L-arabinose <=> UDP-L-arabinofuranose (R09009, EC 5.4.99.9). Catalysed by UDP-galactopyranose mutase: ESD82_08110, ESD82_09685.
  D-Mannose => D-Mannose 6-phosphate. Protein N(pi)-phospho-L-histidine + D-Mannose <=> Protein histidine + D-Mannose 6-phosphate (R02630, EC 2.7.1.191). Catalysed by mannose PTS system EIIA component: ESD82_07225.
  D-Fructose => D-Fructose 6-phosphate. ATP + D-Fructose <=> ADP + D-Fructose 6-phosphate (R00760, EC 2.7.1.4). Catalysed by fructokinase: ESD82_00535.

The pathway described above: Amino sugar and nucleotide sugar metabolism - Paracoccus pantotrophus
KEGG pathway ppan00520
Class: Metabolism > Glycan biosynthesis and metabolism

[Modules complete in this genome]
  UDP-Glc biosynthesis, Glc => UDP-Glc (M00549)
  UDP-GlcNAc biosynthesis, prokaryotes, Fru-6P => UDP-GlcNAc (M00909)
  UDP-MurNAc biosynthesis, Fru-6P => UDP-MurNAc (M00995)
  UDP-Galf biosynthesis, UDP-Glc => UDP-Galf (M01004)
  GDP-Man biosynthesis, Fru-6P => GDP-Man (M01000)
